EMBL GEMs Treponema primitia ZAS 1: Nucleotide Salvage Pathway
Organism: Treponema primitia ZAS 1
81 reactions and 38 genes.
The model file names no subsystems; reactions are grouped by the subsystem or pathway that their identifiers have in BiGG, VMH, KEGG or MetaCyc, so a group may be only a fragment of its pathway.

reaction | equation | compartment | EC | gene rule | PMID
Adenylate kinase | AMP + ATP <-> 2 ADP | cytosol | 2.7.4.3 | WP_010261895.1 | -
Adentylate kinase (GTP) | AMP + GTP <-> ADP + GDP | cytosol | 2.7.4.4 | WP_010261895.1 | -
ATP amine hydrolysis (spontaneous) | ATP + H+ + H2O -> ITP + Ammonium | cytosol | 3.5.4.18 | none (spontaneous) | -
Adentylate kinase (ITP) | AMP + ITP <-> ADP + IDP | cytosol | - | WP_010261895.1 | -
Nucleoside-triphosphatase (ITP) | H2O + ITP -> H+ + IDP + Phosphate | cytosol | 3.6.1.5 | WP_010261171.1 | -
Nucleoside triphosphate pyrophosphorylase (itp) | H2O + ITP -> H+ + IMP + Diphosphate | cytosol | 3.6.1.8 | WP_010261484.1 or WP_010263152.1 | -
5'-nucleotidase (IMP) | H2O + IMP -> Inosine + Phosphate | cytosol | 3.1.3.5 | WP_010253527.1 | -
Purine-nucleoside phosphorylase (Inosine) | Inosine + Phosphate <-> Hypoxanthine + Alpha-D-Ribose 1-phosphate | cytosol | 2.4.2.15 | WP_010256375.1 | -
Hypoxanthine dehydrogenase | H2O + Hypoxanthine + NAD+ -> H+ + NADH + Xanthine | cytosol | 1.17.1.4 | WP_010259638.1 or (WP_010255445.1 and WP_010255448.1 and WP_010255450.1) | -
Purine-nucleoside phosphorylase (Xanthosine) | Phosphate + Xanthosine <-> Alpha-D-Ribose 1-phosphate + Xanthine | cytosol | 2.4.2.1 | WP_010256375.1 | -
Purine-nucleoside phosphorylase (Adenosine) | Adenosine + Phosphate <-> Adenine + Alpha-D-Ribose 1-phosphate | cytosol | 2.4.2.1 | WP_010256375.1 | -
Adenine deaminase | Adenine + H+ + H2O -> Hypoxanthine + Ammonium | cytosol | 3.5.4.2 | WP_010255821.1 | -
Purine-nucleoside phosphorylase (Deoxyinosine) | Deoxyinosine + Phosphate <-> 2-Deoxy-D-ribose 1-phosphate + Hypoxanthine | cytosol | 2.4.2.4 | WP_010256375.1 | -
Deoxyuridine phosphorylase | Deoxyuridine + Phosphate <-> 2-Deoxy-D-ribose 1-phosphate + Uracil | cytosol | 2.4.2.4 | WP_010253073.1 | -
Purine-nucleoside phosphorylase (Deoxyadenosine) | Deoxyadenosine + Phosphate <-> 2-Deoxy-D-ribose 1-phosphate + Adenine | cytosol | 2.4.2.1 | WP_010256375.1 | -
Purine-nucleoside phosphorylase (Deoxyguanosine) | Deoxyguanosine + Phosphate <-> 2-Deoxy-D-ribose 1-phosphate + Guanine | cytosol | 2.4.2.4 | WP_010256375.1 | -
Thymidine phosphorylase | Phosphate + Thymidine <-> 2-Deoxy-D-ribose 1-phosphate + Thymine | cytosol | 2.4.2.4 | WP_010253073.1 | -
Guanine phosphoribosyltransferase | Guanine + 5-Phospho-alpha-D-ribose 1-diphosphate -> GMP + Diphosphate | cytosol | 2.4.2.8 | - | -
Guanylate kinase (GMP:ATP) | ATP + GMP <-> ADP + GDP | cytosol | 2.7.4.8 | - | -
5'-nucleotidase (GMP) | GMP + H2O -> Guanosine + Phosphate | cytosol | 3.1.3.5 | WP_010253527.1 | -
Purine-nucleoside phosphorylase (Guanosine) | Guanosine + Phosphate <-> Guanine + Alpha-D-Ribose 1-phosphate | cytosol | 2.4.2.15 | WP_010256375.1 | -
Pyrimidine-nucleoside phosphorylase (uracil) | Phosphate + Uridine <-> Alpha-D-Ribose 1-phosphate + Uracil | cytosol | 2.4.2.3 | WP_010253073.1 | -
Uracil phosphoribosyltransferase | 5-Phospho-alpha-D-ribose 1-diphosphate + Uracil -> Diphosphate + UMP | cytosol | 2.4.2.9 | WP_010256668.1 | -
5'-nucleotidase (UMP) | H2O + UMP -> Phosphate + Uridine | cytosol | 3.1.3.5 | WP_010253527.1 | -
Uridine kinase  ATPUridine | ATP + Uridine -> ADP + H+ + UMP | cytosol | 2.7.1.48 | WP_010256223.1 or WP_010256668.1 | -
UMP kinase | ATP + UMP <-> ADP + UDP | cytosol | 2.7.4.4 | WP_010255525.1 or WP_010261493.1 | -
Uridine kinase (GTP:Uridine) | GTP + Uridine -> GDP + H+ + UMP | cytosol | 2.7.1.48 | WP_010256223.1 or WP_010256668.1 | -
Adenine phosphoribosyltransferase | Adenine + 5-Phospho-alpha-D-ribose 1-diphosphate -> AMP + Diphosphate | cytosol | 2.4.2.8 | WP_010258077.1 | -
Xanthine dehydrogenase | H2O + NAD+ + Xanthine -> H+ + NADH + Urate | cytosol | 1.17.1.4 | WP_010259638.1 or (WP_010255445.1 and WP_010255448.1 and WP_010255450.1) | -
Xanthine phosphoribosyltransferase | 5-Phospho-alpha-D-ribose 1-diphosphate + Xanthine -> Diphosphate + Xanthosine 5'-phosphate | cytosol | 2.4.2.8 | - | -
5'-nucleotidase (XMP) | H2O + Xanthosine 5'-phosphate -> Phosphate + Xanthosine | cytosol | 3.1.3.5 | WP_010253527.1 | -
Cytidylate kinase (CMP) | ATP + CMP <-> ADP + CDP | cytosol | 2.7.4.25 | WP_010255525.1 | -
Nucleoside-diphosphate kinase (ATP:CDP) | ATP + CDP <-> ADP + CTP | cytosol | 2.7.4.6 | WP_010257381.1 or WP_026043541.1 | -
Nucleoside-triphosphatase (CTP) | CTP + H2O -> CDP + H+ + Phosphate | cytosol | 3.6.1.5 | WP_010261171.1 | -
Ribonucleoside-diphosphate reductase (CDP) | CDP + Reduced thioredoxin -> DCDP + H2O + Oxidized thioredoxin | cytosol | 1.17.4.1 | WP_010256336.1 or WP_010257814.1 | -
Cytidylate kinase (dCMP) | ATP + DCMP <-> ADP + DCDP | cytosol | 2.7.4.25 | WP_010255525.1 | -
Nucleoside-diphosphate kinase (ATP:dCDP) | ATP + DCDP <-> ADP + DCTP | cytosol | 2.7.4.6 | WP_010257381.1 or WP_026043541.1 | -
Nucleoside triphosphate pyrophosphorylase (dctp) | DCTP + H2O -> DCMP + H+ + Diphosphate | cytosol | 3.6.1.65 | WP_010263152.1 or WP_026043647.1 | -
Nucleoside triphosphate pyrophosphorylase (ctp) | CTP + H2O -> CMP + H+ + Diphosphate | cytosol | 3.6.1.8 | WP_010263152.1 or WP_026043647.1 | -
Ribonucleoside triphosphate reductase  CTP | CTP + Reduced thioredoxin -> DCTP + H2O + Oxidized thioredoxin | cytosol | 1.17.4.2 | WP_026043472.1 | -
Diguanylate cyclase | 2 GTP -> 2 Diphosphate + Cyclic diguanosine monophosphate | cytosol | - | WP_010253969.1 or WP_010256084.1 or WP_010256228.1 or WP_010256229.1 or WP_010256707.1 or WP_010258074.1 or WP_010258462.1 or WP_010260462.1 or WP_010263483.1 or WP_010263868.1 | -
Deoxyuridine kinase (ATP:Deoxyuridine) | ATP + Deoxyuridine -> ADP + DUMP + H+ | cytosol | 2.7.1.21 | - | -
Uridylate kinase (dUMP) | ATP + DUMP <-> ADP + DUDP | cytosol | 2.7.4.9 | WP_010256631.1 or WP_010261493.1 | -
Nucleoside-diphosphate kinase (ATP:dUDP) | ATP + DUDP <-> ADP + DUTP | cytosol | 2.7.4.6 | WP_010257381.1 or WP_026043541.1 | -
DUTP diphosphatase | DUTP + H2O -> DUMP + H+ + Diphosphate | cytosol | 3.6.1.23 | WP_010258808.1 or WP_010263152.1 | -
GTP amine hydrolysis (spontaneous) | GTP + H+ + H2O -> Ammonium + XTP | cytosol | - | none (spontaneous) | -
Nucleoside triphosphate pyrophosphorylase (xtp) | H2O + XTP -> H+ + Diphosphate + Xanthosine 5'-phosphate | cytosol | 3.6.1.66 | WP_010261484.1 | -
Linear diguanylate phosphodiesterase | H2O + 5-Phosphoguanylyl(3->5)guanosine -> 2 GMP + H+ | cytosol | - | - | -
Nucleoside-diphosphate kinase (ATP:GDP) | ATP + GDP <-> ADP + GTP | cytosol | 2.7.4.6 | WP_010257381.1 or WP_026043541.1 | -
Nucleoside-diphosphate kinase (ATP:UDP) | ATP + UDP <-> ADP + UTP | cytosol | 2.7.4.6 | WP_010257381.1 or WP_026043541.1 | -
Nucleoside triphosphate pyrophosphorylase (utp) | H2O + UTP -> H+ + Diphosphate + UMP | cytosol | 3.6.1.8 | WP_010263152.1 | -
Ribonucleoside triphosphate reductase  UTP | Reduced thioredoxin + UTP -> DUTP + H2O + Oxidized thioredoxin | cytosol | 1.17.4.2 | WP_026043472.1 | -
Nicotinate-nucleotide adenylyltransferase | ATP + H+ + Nicotinate D-ribonucleotide <-> Deamino-NAD+ + Diphosphate | cytosol | 2.7.7.18 | WP_010259577.1 | -
5'-nucleotidase (CMP) | CMP + H2O -> Cytidine + Phosphate | cytosol | 3.1.3.91 | WP_010253527.1 | -
Cytidine deaminase | Cytidine + H+ + H2O -> Ammonium + Uridine | cytosol | 3.5.4.5 | WP_010255846.1 | -
ATP:cytidine 5'-phosphotransferase | ATP + Cytidine -> ADP + CMP + H+ | cytosol | 2.7.1.48 | WP_010256668.1 | -
Cytidine kinase (GTP) | Cytidine + GTP -> CMP + GDP + H+ | cytosol | 2.7.1.48 | WP_010256223.1 or WP_010256668.1 | -
5'-nucleotidase (AMP) | AMP + H2O -> Adenosine + Phosphate | cytosol | 3.1.3.5 | WP_010253527.1 | -
Adenosine kinase | Adenosine + ATP -> ADP + AMP + H+ | cytosol | 2.7.1.74 | WP_010261895.1 | -
Nucleoside-triphosphatase (GTP) | GTP + H2O -> GDP + H+ + Phosphate | cytosol | 3.6.5.6 | WP_010261171.1 | -
Nucleoside triphosphate pyrophosphorylase (gtp) | GTP + H2O -> GMP + H+ + Diphosphate | cytosol | 3.6.1.8 | WP_010263152.1 | -
Nucleoside triphosphate pyrophosphorylase (atp) | ATP + H2O -> AMP + H+ + Diphosphate | cytosol | 3.6.1.8 | WP_010263152.1 | -
Ribonucleoside-diphosphate reductase (ADP) | ADP + Reduced thioredoxin -> DADP + H2O + Oxidized thioredoxin | cytosol | 1.17.4.1 | WP_010256336.1 or WP_010257814.1 | -
Deoxyadenylate kinase | ATP + DAMP <-> ADP + DADP | cytosol | 2.7.4.3 | WP_010261895.1 or WP_010263242.1 | -
Nucleoside-diphosphate kinase (ATP:dADP) | ATP + DADP <-> ADP + DATP | cytosol | 2.7.4.6 | WP_010257381.1 or WP_026043541.1 | -
DATP amine hydrolysis (spontaneous) | DATP + H+ + H2O -> DITP + Ammonium | cytosol | - | none (spontaneous) | -
Nucleoside triphosphate pyrophosphorylase (ditp) | DITP + H2O -> DIMP + H+ + Diphosphate | cytosol | 3.6.1.66 | WP_010261484.1 or WP_010263152.1 | -
5'-nucleotidase (dIMP) | DIMP + H2O -> Deoxyinosine + Phosphate | cytosol | - | - | -
Nucleoside triphosphate pyrophosphorylase (datp) | DATP + H2O -> DAMP + H+ + Diphosphate | cytosol | 3.6.1.19 | WP_010263152.1 | -
Ribonucleoside-diphosphate reductase (GDP) | GDP + Reduced thioredoxin -> DGDP + H2O + Oxidized thioredoxin | cytosol | 1.17.4.1 | WP_010256336.1 or WP_010257814.1 | -
Deoxyguanylate kinase (dGMP:ATP) | ATP + DGMP <-> ADP + DGDP | cytosol | 2.7.4.8 | - | -
Nucleoside-diphosphate kinase (ATP:dGDP) | ATP + DGDP <-> ADP + DGTP | cytosol | 2.7.4.6 | WP_010257381.1 or WP_026043541.1 | -
Nucleoside triphosphate pyrophosphorylase (dgtp) | DGTP + H2O -> DGMP + H+ + Diphosphate | cytosol | 3.6.1.19 | WP_010263152.1 | -
5'-nucleotidase (dGMP) | DGMP + H2O -> Deoxyguanosine + Phosphate | cytosol | 3.1.3.89 | - | -
Ribonucleoside-diphosphate reductase (UDP) | Reduced thioredoxin + UDP -> DUDP + H2O + Oxidized thioredoxin | cytosol | 1.17.4.1 | WP_010256336.1 or WP_010257814.1 | -
Ribonucleoside triphosphate reductase  ATP | ATP + Reduced thioredoxin -> DATP + H2O + Oxidized thioredoxin | cytosol | 1.17.4.2 | WP_026043472.1 | -
Ribonucleoside triphosphate reductase  GTP | GTP + Reduced thioredoxin -> DGTP + H2O + Oxidized thioredoxin | cytosol | 1.17.4.2 | WP_026043472.1 | -
Thymidine kinase (ATP:thymidine) | ATP + Thymidine -> ADP + DTMP + H+ | cytosol | 2.7.1.21 | WP_010256631.1 | -
DTMP kinase | ATP + DTMP <-> ADP + DTDP | cytosol | 2.7.4.9 | WP_010256631.1 | -
Nucleoside-diphosphate kinase (ATP:dTDP) | ATP + DTDP <-> ADP + DTTP | cytosol | 2.7.4.6 | WP_010257381.1 or WP_026043541.1 | -
Nucleoside triphosphate pyrophosphorylase (dttp) | DTTP + H2O -> DTMP + H+ + Diphosphate | cytosol | 3.6.1.19 | WP_010263152.1 | -

Genes: WP_010255821.1, WP_010261895.1, WP_010258077.1, WP_010255846.1, WP_010256668.1, WP_010256223.1, WP_010255525.1, WP_010263242.1, WP_010253969.1, WP_010256084.1, WP_010256228.1, WP_010256229.1, WP_010256707.1, WP_010258074.1, WP_010258462.1, WP_010260462.1, WP_010263483.1, WP_010263868.1, WP_010256631.1, WP_010253073.1, WP_010258808.1, WP_010263152.1, WP_010259638.1, WP_010255445.1, WP_010255448.1, WP_010255450.1, WP_010257381.1, WP_026043541.1, WP_010259577.1, WP_010253527.1, WP_010261171.1, WP_010261484.1, WP_026043647.1, WP_010256375.1, WP_010256336.1, WP_010257814.1, WP_026043472.1, WP_010261493.1